# Cytosolic DNA-sensing pathway - Apteryx rowi (Okarito brown kiwi)
KEGG pathway arow04623
Organism: Apteryx rowi (Okarito brown kiwi) (Eukaryotes > Animals > Birds > Palaeognathae)
Projected from a reference pathway through KEGG orthologs, so not all of it need apply to this organism.
Class: Organismal Systems > Immune system

Interactions and regulation (reference wiring, genes placed by orthology)
* DNASE2B indirectly inhibits DNA.
* DNA activates CGAS and DDX41.
* DNA indirectly activates RIGI.
* DDX41 activates STING1.
* CGAS induces expression of Cyclic GMP-AMP.
* Cyclic GMP-AMP activates STING1 by binding.
* RIGI activates MAVS.
* MAVS indirectly activates NFKB1.
* MAVS binds STING1.
* NFKB1 induces expression of IL6.
* SAMHD1 indirectly inhibits DNA.
* ADAR indirectly inhibits DNA.
* The complex of ZDHHC1 + STING1 activates TBK1 and IKBKE.
* IKBKE binds IRF7.
* IRF7 induces expression of 112969822 [IFNA]/112978363 [IFNA] and 112976152 [IFNB].
* TBK1 binds IRF7.
* RIPK1 activates CHUK/IKBKB/112977217 [IKBKA] by phosphorylation.
* CHUK/IKBKB/112977217 [IKBKA] phosphorylates NFKBIA.
* NFKBIA dissociates from NFKB1.
* NFKB1 induces expression of 112968631 [CCL4]/112968643 [CCL4], 112968624 [CCL5]/112968638 [CCL5] and 112977635 [CXCL10].
* CASP8/112976426 [CASP8] activates CASP3/CASP7.
* CASP3/CASP7 activates GSDME.
* 112965025 [CASP1] activates 112975327 [IL1B] and IL18.

Genes
* POLR3A (112961141): DNA-directed RNA polymerase III subunit RPC1 isoform X1 [K03018; EC 2.7.7.6]
* POLR3B (112961509): DNA-directed RNA polymerase III subunit RPC2 isoform X1 [K03021; EC 2.7.7.6]
* POLR3C (112975527): DNA-directed RNA polymerase III subunit RPC3 [K03023]
* POLR3D (112973615): DNA-directed RNA polymerase III subunit RPC4 [K03026]
* POLR3E (112974277): DNA-directed RNA polymerase III subunit RPC5 isoform X1 [K14721]
* POLR1C (112973392): DNA-directed RNA polymerases I and III subunit RPAC1 isoform X1 [K03027]
* 112975784: DNA-directed RNA polymerases I and III subunit RPAC2-like [K03020]
* POLR3H (112967719): DNA-directed RNA polymerase III subunit RPC8 [K03022]
* POLR3G (112966816): DNA-directed RNA polymerase III subunit RPC7 [K03024]
* POLR3F (112977466): DNA-directed RNA polymerase III subunit RPC6 isoform X1 [K03025]
* POLR2E (112965615): DNA-directed RNA polymerases I, II, and III subunit RPABC1 isoform X1 [K03013]
* POLR2F (112969350): DNA-directed RNA polymerases I, II, and III subunit RPABC2 isoform X1 [K03014]
* POLR2H (112968589): DNA-directed RNA polymerases I, II, and III subunit RPABC3 [K03016]
* POLR2K (112974144): DNA-directed RNA polymerases I, II, and III subunit RPABC4 [K03009]
* POLR2L (112962683): DNA-directed RNA polymerases I, II, and III subunit RPABC5 [K03007]
* RIGI (112963181): LOW QUALITY PROTEIN: probable ATP-dependent RNA helicase DDX58 [K12646; EC 5.6.2.6]
* MAVS (112969435): mitochondrial antiviral-signaling protein isoform X1 [K12648]
* NFKB1 (112972215): nuclear factor NF-kappa-B p105 subunit isoform X1 [K02580]
* IL6 (112974163): interleukin-6 [K05405]
* G3BP1 (112966484): ras GTPase-activating protein-binding protein 1 isoform X1 [K17265; EC 5.6.2.5, 5.6.2.3]
* CGAS (112977541): cyclic GMP-AMP synthase [K17834; EC 2.7.7.86]
* STING1 (112967099): stimulator of interferon genes protein [K12654]
* ZDHHC1 (112973302): probable palmitoyltransferase ZDHHC1 [K20027; EC 2.3.1.225]
* DDX41 (112964832): probable ATP-dependent RNA helicase DDX41 [K13116; EC 5.6.2.7]
* TBK1 (112968150): serine/threonine-protein kinase TBK1 [K05410; EC 2.7.11.10]
* IKBKE (112971687): inhibitor of nuclear factor kappa-B kinase subunit epsilon isoform X1 [K07211; EC 2.7.11.10]
* IRF7 (112962692): interferon regulatory factor 7 [K09447]
* 112969822: interferon alpha-10-like [K05414]
* 112978363: interferon beta-like [K05414]
* 112976152: interferon-like [K05415]
* RIPK1 (112968039): receptor-interacting serine/threonine-protein kinase 1 isoform X1 [K02861; EC 2.7.11.1]
* 112977217: inhibitor of nuclear factor kappa-B kinase subunit alpha-like [K04467; EC 2.7.11.10]
* CHUK (112962239): inhibitor of nuclear factor kappa-B kinase subunit alpha isoform X1 [K04467; EC 2.7.11.10]
* IKBKB (112974186): inhibitor of nuclear factor kappa-B kinase subunit beta [K07209; EC 2.7.11.10]
* NFKBIA (112977918): NF-kappa-B inhibitor alpha [K04734]
* 112968631: C-C motif chemokine 4-like [K12964]
* 112968643: C-C motif chemokine 4 homolog [K12964]
* 112968624: C-C motif chemokine 5-like [K12499]
* 112968638: C-C motif chemokine 5-like [K12499]
* 112977635: C-X-C motif chemokine 10-like [K12671]
* FADD (112977257): FAS-associated death domain protein [K02373]
* CASP8 (112976408): caspase-8 [K04398; EC 3.4.22.61]
* 112976426: caspase-8-like isoform X1 [K04398; EC 3.4.22.61]
* 112966225: apoptosis-associated speck-like protein containing a CARD [K12799]
* 112965025: caspase-1-like isoform X1 [K01370; EC 3.4.22.36]
* MLKL (112976875): mixed lineage kinase domain-like protein [K08849; EC 2.7.11.1]
* CASP3 (112974750): caspase-3 isoform X1 [K02187; EC 3.4.22.56]
* CASP7 (112968031): caspase-7 [K04397; EC 3.4.22.60]
* GSDME (112966560): LOW QUALITY PROTEIN: gasdermin-E [K22146]
* 112975327: interleukin-1 beta-like isoform X1 [K04519]
* IL18 (112967461): interleukin-18 [K05482]
* ADAR (112973224): double-stranded RNA-specific adenosine deaminase isoform X1 [K12968; EC 3.5.4.37]
* SAMHD1 (112968459): deoxynucleoside triphosphate triphosphohydrolase SAMHD1 isoform X1 [K22544; EC 3.1.5.-]
* DNASE2B (112961920): deoxyribonuclease-2-beta isoform X1 [K01158; EC 3.1.22.1]
